Prupe.5G090700 targets
Prunus persica, PlantRegMap

Method: promoter scan with the factor's binding motif, no further support

Genes with the motif in their promoter (256):
Prupe.1G171000, Prupe.5G201600, Prupe.1G086700, Prupe.4G142600, Prupe.7G026800, Prupe.4G000100, Prupe.8G035200, Prupe.1G558300, Prupe.8G173700, Prupe.8G191800, Prupe.8G162600, Prupe.2G068200, Prupe.1G109700, Prupe.8G155900, Prupe.2G144200, Prupe.1G248900, Prupe.3G284000, Prupe.2G255200, Prupe.5G049700, Prupe.6G313800, Prupe.1G376600, Prupe.2G019800, Prupe.7G145800, Prupe.2G231900, Prupe.5G226600,
Prupe.1G263600, Prupe.4G047900, Prupe.5G008700, Prupe.3G208600, Prupe.5G066800, Prupe.1G083000, Prupe.3G213400, Prupe.3G127300, Prupe.2G083600, Prupe.4G121100, Prupe.8G122000, Prupe.6G075400, Prupe.7G223000, Prupe.4G284900, Prupe.7G250200, Prupe.8G148000, Prupe.6G133900, Prupe.7G259400, Prupe.4G232400, Prupe.1G269600, Prupe.1G296700, Prupe.3G106900, Prupe.5G135800, Prupe.3G013500, Prupe.3G183300,
Prupe.7G174100, Prupe.7G231000, Prupe.8G199700, Prupe.2G164400, Prupe.1G090900, Prupe.2G136400, Prupe.3G129000, Prupe.1G253400, Prupe.7G121800, Prupe.3G307100, Prupe.8G095900, Prupe.6G166600, Prupe.3G154000, Prupe.6G071800, Prupe.1G370800, Prupe.3G311400, Prupe.3G265400, Prupe.1G222800, Prupe.6G040600, Prupe.4G145300, Prupe.6G004700, Prupe.2G302700, Prupe.1G198100, Prupe.6G322200, Prupe.4G019100,
Prupe.8G105000, Prupe.4G269800, Prupe.2G209200, Prupe.6G288500, Prupe.6G130700, Prupe.8G159900, Prupe.4G049300, Prupe.7G164800, Prupe.2G128800, Prupe.1G320000, Prupe.8G269500, Prupe.1G524900, Prupe.1G485600, Prupe.8G003400, Prupe.8G002700, Prupe.3G099000, Prupe.5G118100, Prupe.1G295500, Prupe.3G248800, Prupe.3G099500, Prupe.3G294300, Prupe.1G231600, Prupe.1G231500, Prupe.2G196900, Prupe.1G125200,
Prupe.8G053100, Prupe.4G237300, Prupe.1G534000, Prupe.5G234500, Prupe.5G226000, Prupe.2G096900, Prupe.1G193100, Prupe.8G013500, Prupe.5G050800, Prupe.3G209300, Prupe.1G309800, Prupe.5G015500, Prupe.1G292000, Prupe.3G025900, Prupe.1G578700, Prupe.1G237800, Prupe.2G171500, Prupe.7G256800, Prupe.1G409800, Prupe.1G549900, Prupe.7G161100, Prupe.1G578500, Prupe.6G346700, Prupe.1G408800, Prupe.1G254300,
Prupe.3G023200, Prupe.4G015900, Prupe.6G242200, Prupe.3G001100, Prupe.5G003200, Prupe.3G280800, Prupe.1G336700, Prupe.1G038000, Prupe.8G240900, Prupe.6G214500, Prupe.4G011800, Prupe.2G255300, Prupe.5G059700, Prupe.2G083700, Prupe.5G193300, Prupe.3G006900, Prupe.7G184900, Prupe.2G218600, Prupe.1G198000, Prupe.2G139100, Prupe.7G166700, Prupe.7G239500, Prupe.7G093300, Prupe.3G173900, Prupe.3G110500,
Prupe.2G326300, Prupe.1G076800, Prupe.3G163400, Prupe.5G167500, Prupe.3G038100, Prupe.7G055500, Prupe.7G023400, Prupe.1G203500, Prupe.6G103900, Prupe.1G340700, Prupe.4G107800, Prupe.2G099300, Prupe.4G246300, Prupe.1G124200, Prupe.5G083100, Prupe.7G094600, Prupe.2G228100, Prupe.2G285100, Prupe.4G094200, Prupe.5G089000, Prupe.5G083000, Prupe.7G161000, Prupe.6G276500, Prupe.8G055900, Prupe.4G015700,
Prupe.1G207400, Prupe.2G054500, Prupe.7G255400, Prupe.1G026700, Prupe.3G284100, Prupe.2G281800, Prupe.1G478600, Prupe.3G089900, Prupe.2G081800, Prupe.1G423700, Prupe.6G303100, Prupe.2G189800, Prupe.1G302200, Prupe.4G145000, Prupe.1G212300, Prupe.4G224400, Prupe.4G125200, Prupe.7G134600, Prupe.6G220100, Prupe.1G586700, Prupe.6G131000, Prupe.2G184500, Prupe.7G035500, Prupe.1G021300, Prupe.1G430300,
Prupe.2G322400, Prupe.2G184700, Prupe.6G286400, Prupe.1G167500, Prupe.6G001900, Prupe.7G158000, Prupe.1G269800, Prupe.1G370700, Prupe.8G053000, Prupe.4G042000, Prupe.5G174400, Prupe.4G042700, Prupe.5G059600, Prupe.3G099100, Prupe.8G012300, Prupe.8G208300, Prupe.7G136100, Prupe.6G194700, Prupe.1G363200, Prupe.1G175400, Prupe.2G027500, Prupe.1G264500, Prupe.2G297600, Prupe.1G086200, Prupe.5G119200,
Prupe.3G086100, Prupe.5G073000, Prupe.5G073800, Prupe.3G099400, Prupe.1G119300, Prupe.8G156100, Prupe.7G032800, Prupe.2G071200, Prupe.5G240300, Prupe.4G185900, Prupe.8G213200, Prupe.1G270300, Prupe.4G193600, Prupe.6G235100, Prupe.1G088900, Prupe.1G225300, Prupe.1G208600, Prupe.2G027300, Prupe.7G019600, Prupe.6G142700, Prupe.4G043100, Prupe.4G101300, Prupe.4G278100, Prupe.4G245000, Prupe.3G221700,
Prupe.6G202500, Prupe.2G056300, Prupe.2G103200, Prupe.1G505400, Prupe.6G042100, Prupe.6G067200
